Sulfur metabolism - Halorussus gelatinilyticus
KEGG pathway haxz00920
Organism: Halorussus gelatinilyticus (Prokaryotes > Archaea > Methanobacteriota > Halorussus)
Genes are placed on KEGG's reference pathway by orthology. The organism may not use every step.
Class: Metabolism > Energy metabolism

Reactions
3'-Phosphoadenylyl sulfate => Sulfite. Thioredoxin + 3'-Phosphoadenylyl sulfate <=> Thioredoxin disulfide + Sulfite + Adenosine 3',5'-bisphosphate (R02021, EC 1.8.4.8). Catalysed by phosphoadenosine phosphosulfate reductase: M0R88_13140.
O-Acetyl-L-serine + Hydrogen sulfide => L-Cysteine. O-Acetyl-L-serine + Hydrogen sulfide <=> L-Cysteine + Acetate (R00897, EC 2.5.1.47). Catalysed by cysteine synthase: M0R88_17720.
O-Succinyl-L-homoserine + Hydrogen sulfide => Succinate + L-Homocysteine. O-Succinyl-L-homoserine + Hydrogen sulfide <=> L-Homocysteine + Succinate (R01288, EC 2.5.1.48). Catalysed by cystathionine gamma-synthase: M0R88_16460.
Thiosulfate => Sulfite. Thiosulfate + Cyanide ion <=> Sulfite + Thiocyanate (R01931, EC 2.8.1.1). Catalysed by thiosulfate/3-mercaptopyruvate sulfurtransferase: M0R88_08095, M0R88_08100; thiosulfate sulfurtransferase: M0R88_15395.
L-Homoserine => O-Succinyl-L-homoserine. Succinyl-CoA + L-Homoserine <=> CoA + O-Succinyl-L-homoserine (R01777, EC 2.3.1.46). Catalysed by homoserine O-acetyltransferase/O-succinyltransferase: metX (M0R88_08280).
